Folate Metabolism in Wenxinia saemankumensis DSM 100565
Subsystem of EMBL GEMs Wenxinia saemankumensis DSM 100565, a genome-scale metabolic model of Wenxinia saemankumensis DSM 100565. It holds 13 reactions and 9 genes.
The model file names no subsystems; reactions are grouped by the subsystem or pathway that their identifiers have in BiGG, VMH, KEGG or MetaCyc, so a group may be only a fragment of its pathway.

reaction | equation | compartment | EC | gene rule | PMID
GCALDD: Glycolaldehyde dehydrogenase | Glycolaldehyde + H2O + Nicotinamide adenine dinucleotide -> Glycolate + 2 H+ + Nicotinamide adenine dinucleotide - reduced | cytosol | 1.2.1.21 | WP_073326691.1 | -
HPPK: 2-amino-4-hydroxy-6-hydroxymethyldihydropteridine diphosphokinase | ATP + 2 Amino 4 hydroxy 6 hydroxymethyl 7 8 dihydropteridine -> AMP + H+ + 2 Amino 4 hydroxy 6 hydroxymethyl 7 8 dihydropteridine diphosphate | cytosol | - | WP_073329413.1 | -
FOLD3: Dihydropteroate synthase | 4-Aminobenzoate + 2 Amino 4 hydroxy 6 hydroxymethyl 7 8 dihydropteridine diphosphate -> Dihydropteroate + Diphosphate | cytosol | 2.5.1.15 | WP_073329413.1 or WP_073332613.1 | -
MTHFD: Methylenetetrahydrofolate dehydrogenase (NADP) | 5,10-Methylenetetrahydrofolate + Nicotinamide adenine dinucleotide phosphate <-> 5,10-Methenyltetrahydrofolate + Nicotinamide adenine dinucleotide phosphate - reduced | cytosol | 1.5.1.5 | WP_073326668.1 | -
MTHFC: Methenyltetrahydrofolate cyclohydrolase | H2O + 5,10-Methenyltetrahydrofolate <-> 10-Formyltetrahydrofolate + H+ | cytosol | 3.5.4.9 | WP_073326668.1 | -
FTHFD: Formyltetrahydrofolate deformylase | 10-Formyltetrahydrofolate + H2O -> Formate + H+ + 5,6,7,8-Tetrahydrofolate | cytosol | 3.5.1.10 | WP_073333971.1 | -
THFAT: Tetrahydrofolate aminomethyltransferase | H2O + 5,10-Methenyltetrahydrofolate -> 5-Formyltetrahydrofolate + H+ | cytosol | 2.1.2.10 | WP_073329805.1 | -
FOMETRi: Aminomethyltransferase | 5-Formyltetrahydrofolate + H+ -> H2O + 5,10-Methenyltetrahydrofolate | cytosol | 2.1.2.10 | WP_073327286.1 | -
FTHFCL: 5 formethyltetrahydrofolate cyclo ligase | 5-Formyltetrahydrofolate + ATP -> ADP + 5,10-Methenyltetrahydrofolate + Phosphate | cytosol | 6.3.3.2 | WP_073327286.1 | -
GLUFT: 5-Formyltetrahydrofolate | 5-Formyltetrahydrofolate + L-Glutamate + H+ -> 5,6,7,8-Tetrahydrofolate + N-Formyl-L-glutamate | cytosol | 2.1.2.5 | - | -
MTHFR2: 5,10-methylenetetrahydrofolate reductase (NADH) | 2 H+ + 5,10-Methylenetetrahydrofolate + Nicotinamide adenine dinucleotide - reduced -> 5-Methyltetrahydrofolate + Nicotinamide adenine dinucleotide | cytosol | 1.5.1.20 | WP_073333018.1 | -
MTHFR2_1: 5,10-methylenetetrahydrofolate reductase (NADH) | H+ + 5,10-Methylenetetrahydrofolate + Nicotinamide adenine dinucleotide - reduced -> 5-Methyltetrahydrofolate + Nicotinamide adenine dinucleotide | cytosol | 1.5.1.20 | WP_073333018.1 | -
MTHFR3: 5 10 methylenetetrahydrofolatereductase  NADPH | 2 H+ + 5,10-Methylenetetrahydrofolate + Nicotinamide adenine dinucleotide phosphate - reduced -> 5-Methyltetrahydrofolate + Nicotinamide adenine dinucleotide phosphate | cytosol | 1.5.1.20 | WP_073326358.1 | -

Genes: WP_073329413.1, WP_073332613.1, WP_073327286.1, WP_073333971.1, WP_073326691.1, WP_073326668.1, WP_073333018.1, WP_073326358.1, WP_073329805.1